Pathway: beta-Alanine metabolism - Microbacterium aurum
KEGG pathway maur00410
Organism: Microbacterium aurum (Prokaryotes > Bacteria > Actinomycetota > Microbacterium)
The steps and any description are KEGG's general ones. This genome's genes are matched to them by orthology.
Class: Metabolism > Metabolism of other amino acids

[Reactions]
* Propanoyl-CoA <=> Propenoyl-CoA. Propanoyl-CoA + Oxygen <=> Propenoyl-CoA + Hydrogen peroxide (R12356, EC 1.3.3.6). Catalysed by acyl-CoA oxidase: BOH66_15485.
* Propenoyl-CoA <=> 3-Hydroxypropionyl-CoA. 3-Hydroxypropionyl-CoA <=> Propenoyl-CoA + H2O (R03045, EC 4.2.1.17). Catalysed by enoyl-CoA hydratase: BOH66_02080.
* 3-Oxopropanoate => Acetyl-CoA. 3-Oxopropanoate + CoA + NAD+ <=> Acetyl-CoA + CO2 + NADH + H+ (R00705, EC 1.2.1.18, 1.2.1.27). Catalysed by malonate-semialdehyde dehydrogenase (acetylating) / methylmalonate-semialdehyde dehydrogenase: BOH66_01980, BOH66_11175.
* 3-Oxopropanoate => Acetyl-CoA. 3-Oxopropanoate + CoA + NADP+ <=> Acetyl-CoA + CO2 + NADPH + H+ (R00706, EC 1.2.1.18). Catalysed by malonate-semialdehyde dehydrogenase (acetylating) / methylmalonate-semialdehyde dehydrogenase: BOH66_01980, BOH66_11175.
* beta-Alanine <=> 3-Oxopropanoate. beta-Alanine + 2-Oxoglutarate <=> 3-Oxopropanoate + L-Glutamate (R00908, EC 2.6.1.19, 2.6.1.55). Catalysed by 4-aminobutyrate aminotransferase / (S)-3-amino-2-methylpropionate transaminase / 5-aminovalerate transaminase: BOH66_04500; taurine---2-oxoglutarate transaminase: BOH66_01975.
